Organism: Elaeis guineensis
Source: MapMan bin assignment (PLAZA 5.0)

Genes assigned to this bin (5):
p5.00_sc02475_p0001, p5.00_sc02475_p0002, p5.00_sc00026_p0018, p5.00_sc00012_p0022, p5.00_sc01041_p0002

MapMan bin: Chromatin organisation > DNA methylation > ROS1-mediated DNA demethylation > methylcytosine-specific DNA glycosylase (ROS1)
Identifier: 12.5.3.1
Parent bin: Chromatin organisation > DNA methylation > ROS1-mediated DNA demethylation
